Organism: Caballeronia novacaledonica. Proteins placed by automatic annotation (unreviewed entries).

Sub-pathway: L-kynurenine from L-tryptophan
Step 1 of 2: tryptophan 2,3-dioxygenase (EC 1.13.11.11). Genes: kynA (NOV72_02938, A0A2U3I6C6)
  L-tryptophan + O2 = N-formyl-L-kynurenine [RHEA:24536]
Step 2 of 2: arylformamidase (EC 3.5.1.9). Genes: kynB (NOV72_02940, A0A2U3I6B8)
  N-formyl-L-kynurenine + H2O = L-kynurenine + formate + H(+) [RHEA:13009]

Pathway: L-tryptophan degradation via kynurenine pathway (amino-acid degradation) in Caballeronia novacaledonica.
